Aminobenzoate degradation - Ensifer aridi
KEGG pathway eaw00627
Organism: Ensifer aridi (Prokaryotes > Bacteria > Alphaproteobacteria > Ensifer)
Derived from the reference map by orthology, which does not show that the pathway is active here.
Only part of this genome's gene assignments is listed here.
Class: Metabolism > Xenobiotics biodegradation and metabolism

Reactions:
4-Hydroxybenzaldehyde => 4-Hydroxybenzoate. 4-Hydroxybenzaldehyde + NAD+ + H2O <=> 4-Hydroxybenzoate + NADH + H+ (R01293, EC 1.2.1.28). Catalysed by benzaldehyde dehydrogenase (NAD): ACEP9W_28480.
Benzaldehyde => Benzoate. Benzaldehyde + NAD+ + H2O <=> Benzoate + NADH + H+ (R01419, EC 1.2.1.28). Catalysed by benzaldehyde dehydrogenase (NAD): ACEP9W_28480.
Crotonoyl-CoA => (S)-3-Hydroxybutanoyl-CoA. (S)-3-Hydroxybutanoyl-CoA <=> Crotonoyl-CoA + H2O (R03026, EC 4.2.1.17). Catalysed by enoyl-CoA hydratase: ACEP9W_12185.
Benzonitrile => Benzamide. Benzonitrile + H2O <=> Benzamide (R05596, EC 4.2.1.84). Catalysed by nitrile hydratase subunit alpha: nthA (ACEP9W_02805); nitrile hydratase subunit beta: nthB (ACEP9W_02810).
Benzamide => Benzoate. Benzamide + H2O <=> Benzoate + Ammonia (R05590, EC 3.5.1.4). Catalysed by amidase: ACEP9W_25525.
